Protein homeostasis > ubiquitin-proteasome system > ubiquitin-fold protein deconjugation > SUMO deconjugation > protease (FUG)
Oryza brachyantha, MapMan bin assignment (PLAZA 5.0)

Identifier: 19.2.3.2.4
Parent bin: Protein homeostasis > ubiquitin-proteasome system > ubiquitin-fold protein deconjugation > SUMO deconjugation

Genes assigned to this bin (1):
- LOC102715802 (probable ubiquitin-like-specific protease 2B)
